Organism: Oropetium thomaeum
Source: MapMan bin assignment (PLAZA 5.0)

Genes assigned to this bin (2):
- Ot_Chr3_g07211
- Ot_Chr3_gn33988

MapMan bin: Cytoskeleton organisation > microfilament network > actin-membrane compartment interaction > NET-type actin-membrane nexus protein families > actin-binding protein (NET4)
Identifier: 20.2.5.1.4
Parent bin: Cytoskeleton organisation > microfilament network > actin-membrane compartment interaction > NET-type actin-membrane nexus protein families
